Organism: Solanum tuberosum
Source: MapMan bin assignment (Mercator4 v7, UniTato)

Genes assigned to this bin (3):
- Soltu.DM.06G033170
- Soltu.DM.09G014750
- Soltu.DM.06G002490

MapMan bin: RNA biosynthesis > RNA polymerase II-dependent transcription > transcription co-activation > MEDIATOR complex > head module > component *(MED19)
Identifier: 14.3.4.5.1.6
Parent bin: RNA biosynthesis > RNA polymerase II-dependent transcription > transcription co-activation > MEDIATOR complex > head module
